Organism: Salinisphaera orenii subsp. orenii MK-B5. Proteins placed by automatic annotation (unreviewed entries).

Sub-pathway: CMP-3-deoxy-D-manno-octulosonate from 3-deoxy-D-manno-octulosonate and CTP
Step 1 of 1: 3-deoxy-manno-octulosonate cytidylyltransferase (EC 2.7.7.38). Genes: kdsB (SAOR_00555, A0A423PXM6)
  3-deoxy-alpha-D-manno-oct-2-ulosonate + CTP = CMP-3-deoxy-beta-D-manno-octulosonate + diphosphate [RHEA:23448]

Pathway: CMP-3-deoxy-D-manno-octulosonate biosynthesis (nucleotide-sugar biosynthesis) in Salinisphaera orenii subsp. orenii MK-B5.
